DNA damage response > nucleotide excision repair (NER) > global genome nucleotide excision repair (GG-NER) > UV-damaged DNA-binding protein (UV-DDB) heterodimer > component DDB2
Davidia involucrata, MapMan bin assignment (PLAZA 5.0)

Identifier: 14.6.1.3.2
Parent bin: DNA damage response > nucleotide excision repair (NER) > global genome nucleotide excision repair (GG-NER) > UV-damaged DNA-binding protein (UV-DDB) heterodimer

Genes assigned to this bin (1):
- Dinv14441
